Propanoate degradation in Jejuibacter calystegiae

Class: Organic acid metabolism. Proteins placed by automatic annotation (unreviewed entries).

Member: aconitate hydratase (EC 4.2.1.3); 2-methylisocitrate dehydratase (EC 4.2.1.99). Genes: acnB (FEM41_09660, A0A4V1G7J8)
  citrate = D-threo-isocitrate [RHEA:10336]
  (2S,3R)-3-hydroxybutane-1,2,3-tricarboxylate = 2-methyl-cis-aconitate + H2O [RHEA:17941]
